Clusters of the STRING functional association network
Organism: Lactuca sativa
Each line gives the genes, then the name.

LSAT_2X6000, LSAT_4X125561, LSAT_4X138061, LSAT_7X49861, LSAT_2X67280, LSAT_1X26580, LSAT_5X91221, LSAT_7X79861, LSAT_7X11700, LSAT_9X117561, LSAT_9X117520, LSAT_9X117641, LSAT_9X117581, LSAT_7X33320, LSAT_7X32801, LSAT_7X32841, LSAT_7X32741, LSAT_7X36640, LSAT_1X31020, LSAT_6X114061 -> Mixed, incl. Enzyme-linked receptor protein signaling pathway, and Anther morphogenesis
LSAT_2X6000, LSAT_4X125561, LSAT_4X138061, LSAT_2X67280, LSAT_7X79861, LSAT_7X11700, LSAT_9X117561, LSAT_9X117520, LSAT_9X117641, LSAT_9X117581, LSAT_7X32801, LSAT_7X32841, LSAT_7X32741, LSAT_7X36640, LSAT_6X114061 -> Mixed, incl. Detection of bacterium, and Anther morphogenesis
LSAT_9X117561, LSAT_9X117520, LSAT_9X117641, LSAT_7X32801, LSAT_7X32841, LSAT_7X32741 -> Detection of bacterium, and Enzyme-linked receptor protein signaling pathway
LSAT_2X6000, LSAT_4X125561, LSAT_4X138061, LSAT_2X67280, LSAT_7X79861, LSAT_6X114061 -> Anther morphogenesis, and BKI1/Probable membrane-associated kinase regulator 1/3/4
LSAT_7X49861, LSAT_1X26580, LSAT_5X91221, LSAT_7X33320, LSAT_1X31020 -> cGMP binding
LSAT_1X92680, LSAT_8X70860, LSAT_5X87481, LSAT_2X118241, LSAT_2X52740 -> Mixed, incl. Receptor-like protein RLP12/44/30/35, and Regulation of meristem structural organization
LSAT_1X70280, LSAT_9X83361, LSAT_6X93441, LSAT_1X32261, LSAT_5X125941, LSAT_6X115920, LSAT_2X54741, LSAT_2X46981, LSAT_7X36441, LSAT_7X36481, LSAT_7X102060, LSAT_7X102080 -> Mixed, incl. Malectin domain, and Thaumatin, conserved site
LSAT_1X70280, LSAT_9X83361, LSAT_6X93441, LSAT_1X32261, LSAT_2X54741, LSAT_2X46981 -> Mixed, incl. TATA-binding protein interacting (TIP20), and IAA-amino acid hydrolase ILR1-like
LSAT_5X125941, LSAT_6X115920, LSAT_7X36441, LSAT_7X36481, LSAT_7X102060, LSAT_7X102080 -> Malectin domain, and Thaumatin, conserved site
LSAT_4X13601, LSAT_9X108760, LSAT_4X89221, LSAT_2X96641, LSAT_8X6141 -> Mixed, incl. Protein RETICULATA-related, and Galactose oxidase, central domain
LSAT_3X83960, LSAT_2X35701, LSAT_5X183260, LSAT_7X43360, LSAT_8X153360, LSAT_3X18441, LSAT_3X18021, LSAT_6X100781, LSAT_8X132041, LSAT_7X9041, LSAT_2X20701, LSAT_8X63421, LSAT_3X67301, LSAT_2X89101, LSAT_9X46460, LSAT_4X1681, LSAT_3X60720, LSAT_9X42940, LSAT_3X62800, LSAT_9X109181, LSAT_2X12620, LSAT_1X58361, LSAT_2X108440, LSAT_1X15841, LSAT_1X15801, LSAT_8X30001, LSAT_2X78961, LSAT_4X123520, LSAT_4X127120, LSAT_1X42980, LSAT_8X41281, LSAT_3X128981, LSAT_9X79740, LSAT_8X58340, LSAT_5X159200, LSAT_6X23441, LSAT_3X82881, LSAT_8X154561, LSAT_4X153581, LSAT_2X121620, LSAT_6X88140, LSAT_7X97180, LSAT_2X98041, LSAT_3X74320, LSAT_3X20200 -> Mixed, incl. Abaxial cell fate specification, and Specification of axis polarity
LSAT_3X83960, LSAT_2X35701, LSAT_7X43360, LSAT_8X153360, LSAT_3X18021, LSAT_8X132041, LSAT_3X67301, LSAT_9X46460, LSAT_4X1681, LSAT_3X62800, LSAT_2X12620, LSAT_1X58361, LSAT_2X108440, LSAT_1X15841, LSAT_1X15801, LSAT_8X30001, LSAT_2X78961, LSAT_4X123520, LSAT_4X127120, LSAT_1X42980, LSAT_8X41281, LSAT_3X128981, LSAT_9X79740, LSAT_8X58340, LSAT_6X23441, LSAT_8X154561, LSAT_4X153581, LSAT_2X121620, LSAT_6X88140, LSAT_2X98041, LSAT_3X74320 -> Mixed, incl. Abaxial cell fate specification, and Proximal/distal pattern formation
LSAT_3X83960, LSAT_2X35701, LSAT_7X43360, LSAT_8X153360, LSAT_3X18021, LSAT_8X132041, LSAT_3X67301, LSAT_9X46460, LSAT_2X108440, LSAT_1X15841, LSAT_1X15801, LSAT_4X123520, LSAT_1X42980, LSAT_8X41281, LSAT_3X128981, LSAT_8X58340, LSAT_8X154561, LSAT_4X153581, LSAT_2X121620, LSAT_2X98041 -> Mixed, incl. Abaxial cell fate specification, and Proximal/distal pattern formation
LSAT_7X43360, LSAT_3X18021, LSAT_8X132041, LSAT_3X67301, LSAT_9X46460, LSAT_2X108440, LSAT_4X123520, LSAT_8X41281, LSAT_3X128981, LSAT_8X58340, LSAT_8X154561, LSAT_4X153581, LSAT_2X98041 -> Mixed, incl. Abaxial cell fate specification, and Proximal/distal pattern formation
LSAT_3X18021, LSAT_8X132041, LSAT_9X46460, LSAT_4X123520, LSAT_2X98041 -> Transcription repressor KANADI, and Specification of symmetry
LSAT_3X67301, LSAT_2X108440, LSAT_8X41281, LSAT_3X128981, LSAT_8X154561, LSAT_4X153581 -> Polarity specification of adaxial/abaxial axis, and Zinc finger protein JAGGED/STAMENLESS 1-like
LSAT_3X83960, LSAT_2X35701, LSAT_8X153360, LSAT_1X15841, LSAT_1X15801, LSAT_1X42980, LSAT_2X121620 -> Mixed, incl. indole-3-pyruvate monooxygenase activity, and Transcription factor LHW-like
LSAT_4X1681, LSAT_3X62800, LSAT_2X12620, LSAT_1X58361, LSAT_8X30001, LSAT_2X78961, LSAT_4X127120, LSAT_9X79740, LSAT_6X23441, LSAT_6X88140, LSAT_3X74320 -> Mixed, incl. Phloem development, and Procambium histogenesis
LSAT_2X12620, LSAT_8X30001, LSAT_4X127120, LSAT_9X79740, LSAT_6X23441, LSAT_6X88140 -> Mixed, incl. Procambium histogenesis, and Receptor serine/threonine kinase binding
LSAT_4X1681, LSAT_3X62800, LSAT_1X58361, LSAT_2X78961, LSAT_3X74320 -> Phloem development, and Protein WUSCHEL-like
LSAT_3X18441, LSAT_6X100781, LSAT_8X63421, LSAT_2X89101, LSAT_3X60720, LSAT_9X42940, LSAT_9X109181, LSAT_5X159200, LSAT_7X97180, LSAT_3X20200 -> Mixed, incl. Megasporogenesis, and Domain of unknown function (DUF3420)
LSAT_3X18441, LSAT_8X63421, LSAT_9X42940, LSAT_7X97180, LSAT_3X20200 -> Megasporogenesis, and Efflux transmembrane transporter activity
LSAT_4X19200, LSAT_4X112260, LSAT_8X107600, LSAT_4X85860, LSAT_7X23461, LSAT_8X52521, LSAT_7X64840, LSAT_7X22421, LSAT_5X25041, LSAT_8X48181, LSAT_5X2281, LSAT_8X161261, LSAT_5X19601, LSAT_0X35980, LSAT_9X15420, LSAT_8X136841, LSAT_3X58221, LSAT_4X12120 -> Cell-cell signaling involved in cell fate commitment, and Peptide receptor activity
LSAT_8X107600, LSAT_8X52521, LSAT_7X64840, LSAT_7X22421, LSAT_8X48181, LSAT_5X2281, LSAT_5X19601, LSAT_0X35980, LSAT_9X15420, LSAT_8X136841, LSAT_4X12120 -> Cell-cell signaling involved in cell fate commitment, and Peptide receptor activity
LSAT_7X22421, LSAT_8X48181, LSAT_5X2281, LSAT_5X19601, LSAT_8X136841, LSAT_4X12120 -> Mixed, incl. CLAVATA3/ESR (CLE)-related protein 9/10/11/12/13, and CLE-related protein 45-like
LSAT_8X107600, LSAT_8X52521, LSAT_7X64840, LSAT_0X35980, LSAT_9X15420 -> CLE-related protein 45-like, and CLAVATA3/ESR (CLE)-related protein 25/26
LSAT_4X19200, LSAT_4X112260, LSAT_7X23461, LSAT_5X25041, LSAT_8X161261 -> Cell-cell signaling involved in cell fate commitment
LSAT_4X18960, LSAT_6X24941, LSAT_8X38801, LSAT_9X81761, LSAT_1X9041, LSAT_2X47881, LSAT_6X58881 -> Mixed, incl. Gdt1 family, and Protein of unknown function DUF4079
LSAT_5X55700, LSAT_5X56441, LSAT_7X57480, LSAT_8X71601, LSAT_4X106200, LSAT_2X124361, LSAT_8X126000, LSAT_9X27621, LSAT_7X109420, LSAT_1X22141, LSAT_9X41200, LSAT_3X105920, LSAT_5X186660, LSAT_2X115800, LSAT_8X91860, LSAT_1X4180, LSAT_0X36001, LSAT_5X42161, LSAT_8X142640, LSAT_6X15301, LSAT_9X117300, LSAT_5X114821, LSAT_5X173301 -> Mixed, incl. Pollen receptor-like kinase 1-6/SFR4-like, and Pollen allergen Ole e 1 family
LSAT_7X57480, LSAT_8X71601, LSAT_8X126000, LSAT_9X27621, LSAT_7X109420, LSAT_9X41200, LSAT_3X105920, LSAT_5X186660, LSAT_2X115800, LSAT_8X91860, LSAT_1X4180, LSAT_5X42161, LSAT_8X142640 -> Mixed, incl. Pollen allergen Ole e 1 family, and Protodermal factor 1
LSAT_8X126000, LSAT_7X109420, LSAT_3X105920, LSAT_8X91860, LSAT_1X4180, LSAT_8X142640 -> Mixed, incl. Pollen allergen Ole e 1 family, and Protodermal factor 1
LSAT_1X22141, LSAT_0X36001, LSAT_6X15301, LSAT_5X114821, LSAT_5X173301 -> Pollen receptor-like kinase 1-6/SFR4-like
LSAT_9X62341, LSAT_9X62281, LSAT_4X17200, LSAT_8X54020, LSAT_3X51501, LSAT_2X65820, LSAT_9X19181, LSAT_2X124020, LSAT_4X107341, LSAT_4X90701, LSAT_8X29501, LSAT_7X69241, LSAT_5X121160, LSAT_8X7581, LSAT_2X133341, LSAT_2X129661, LSAT_4X134601, LSAT_4X69900, LSAT_2X93560, LSAT_6X63460 -> Mixed, incl. Terpenoid transport, and Multidrug and toxic compound extrusion family, eukaryotic
LSAT_8X54020, LSAT_3X51501, LSAT_2X65820, LSAT_9X19181, LSAT_4X107341, LSAT_7X69241, LSAT_8X7581, LSAT_2X133341, LSAT_4X134601, LSAT_4X69900, LSAT_2X93560 -> Mixed, incl. Terpenoid transport, and RPM1-interacting protein 4/NOI4
LSAT_8X54020, LSAT_3X51501, LSAT_7X69241, LSAT_8X7581, LSAT_2X133341, LSAT_4X134601 -> Terpenoid transport, and Multidrug and toxic compound extrusion family, eukaryotic
LSAT_9X62341, LSAT_9X62281, LSAT_2X124020, LSAT_8X29501, LSAT_5X121160, LSAT_6X63460 -> Mixed, incl. Putative RING-H2 finger protein ATL71-like, and Leucine Rich Repeat
LSAT_6X92441, LSAT_2X11960, LSAT_8X81640, LSAT_2X75881, LSAT_8X8061 -> Mixed, incl. DWNN domain, and COMPASS component Swd2/WDR82
LSAT_9X88361, LSAT_4X135561, LSAT_1X127621, LSAT_5X12680, LSAT_4X109780, LSAT_3X114781, LSAT_7X116081, LSAT_4X36440, LSAT_7X75101, LSAT_7X43761, LSAT_5X165520, LSAT_3X78540, LSAT_2X18420, LSAT_9X97140, LSAT_6X116121, LSAT_4X123780, LSAT_7X5080, LSAT_3X95261, LSAT_5X62001, LSAT_1X48120, LSAT_2X24640, LSAT_7X76261, LSAT_8X145621, LSAT_6X67201, LSAT_9X38381, LSAT_4X170101, LSAT_7X12841 -> Mostly uncharacterized, incl. snRNA transcription, and Vps55/LEPROT
LSAT_9X88361, LSAT_4X135561, LSAT_1X127621, LSAT_5X12680, LSAT_4X109780, LSAT_3X114781, LSAT_7X116081, LSAT_7X43761, LSAT_5X165520, LSAT_3X78540, LSAT_2X18420, LSAT_9X97140, LSAT_6X116121, LSAT_4X123780, LSAT_5X62001, LSAT_7X76261, LSAT_8X145621, LSAT_6X67201, LSAT_9X38381, LSAT_4X170101, LSAT_7X12841 -> Mixed, incl. snRNA transcription, and Vps55/LEPROT
LSAT_4X135561, LSAT_5X12680, LSAT_4X109780, LSAT_7X43761, LSAT_5X165520, LSAT_9X97140, LSAT_5X62001, LSAT_8X145621, LSAT_6X67201, LSAT_4X170101 -> Mixed, incl. snRNA transcription, and Vps55/LEPROT
